Protein biosynthesis > ribosome biogenesis > small ribosomal subunit (SSU) > SSU proteome > component RPS27a
Davidia involucrata, MapMan bin assignment (PLAZA 5.0)

Identifier: 17.1.3.1.29
Parent bin: Protein biosynthesis > ribosome biogenesis > small ribosomal subunit (SSU) > SSU proteome

Genes assigned to this bin (5):
Dinv15271 Dinv15626 Dinv24822 Dinv29533 Dinv33157
